Fatty acid biosynthesis in Lacticaseibacillus thailandensis DSM 22698 = JCM 13996

Class: Lipid metabolism. Proteins placed by automatic annotation (unreviewed entries).

Member: beta-ketoacyl-[acyl-carrier-protein] synthase I (EC 2.3.1.41); beta-ketoacyl-[acyl-carrier-protein] synthase II (EC 2.3.1.179). Genes: FD19_GL000173 (A0A0R2C8J8)
  a fatty acyl-[ACP] + malonyl-[ACP] + H(+) = a 3-oxoacyl-[ACP] + holo-[ACP] + CO2 [RHEA:22836]
  (9Z)-hexadecenoyl-[ACP] + malonyl-[ACP] + H(+) = 3-oxo-(11Z)-octadecenoyl-[ACP] + holo-[ACP] + CO2 [RHEA:55040]
Other members. Genes: FD19_GL000174 (A0A0R2C8A4), acpP (FD19_GL000529, A0A0R2C8X3), acpP (FD19_GL000170, A0A0R2CD25)
